Tricarboxylic acid cycle in Paucilactobacillus nenjiangensis

Class: Carbohydrate metabolism. Proteins placed by automatic annotation (unreviewed entries).

Sub-pathway: (S)-malate from fumarate
Step 1 of 1: fumarate hydratase (EC 4.2.1.2). Genes: fumC (F0161_06460, A0A5P1X0W5), fumC (F0161_07190, A0A5P1X2M5)
  (S)-malate = fumarate + H2O [RHEA:12460]

Sub-pathway: isocitrate from oxaloacetate
Step 1 of 2: citrate synthase (unknown stereospecificity) (EC 2.3.3.16); citrate (Si)-synthase (EC 2.3.3.1). Genes: F0161_03470 (A0A5P1X2W9)
  oxaloacetate + acetyl-CoA + H2O = citrate + CoA + H(+) [RHEA:16845]
Step 2 of 2: aconitate hydratase (EC 4.2.1.3). Genes: acnA (F0161_03465, A0A5P1X3Y6)
  citrate = D-threo-isocitrate [RHEA:10336]
